Pancreatic cancer - Leptonychotes weddellii (Weddell seal)
KEGG pathway lww05212
Organism: Leptonychotes weddellii (Weddell seal) (Eukaryotes > Animals > Mammals > Carnivora)
The steps and any description are KEGG's general ones. This genome's genes are matched to them by orthology.
Class: Human Diseases > Cancer: specific types

Infiltrating ductal adenocarcinoma is the most common malignancy of the pancreas. When most investigators use the term 'pancreatic cancer' they are referring to pancreatic ductal adenocarcinoma (PDA). Normal duct epithelium progresses to infiltrating cancer through a series of histologically defined precursors (PanINs). The overexpression of HER-2/neu and activating point mutations in the K-ras gene occur early, inactivation of the p16 gene at an intermediate stage, and the inactivation of p53, SMAD4, and BRCA2 occur relatively late. Activated K-ras engages multiple effector pathways. Although EGF receptors are conventionally regarded as upstream activators of RAS proteins, they can also act as RAS signal transducers via RAS-induced autocrine activation of the EGFR family ligands. Moreover, PDA shows extensive genomic instability and aneuploidy. Telomere attrition and mutations in p53 and BRCA2 are likely to contribute to these phenotypes. Inactivation of the SMAD4 tumour suppressor gene leads to loss of the inhibitory influence of the transforming growth factor-beta signalling pathway.

## Interactions and regulation (reference wiring, genes placed by orthology)
- Key: -> activation, -| inhibition, => induced expression, =| repressed expression, --- binding, -+- dissociation, ..> indirect effect, -/- lost interaction, ... state change.
- KRAS -> PIK3CB group (PIK3CB, PIK3CD, PIK3CA, PIK3R2, PIK3R3, PIK3R1); BRAF/RAF1/ARAF; RALGDS
- BRAF/RAF1/ARAF -> MAP2K1 (phosphorylation)
- MAP2K1 -> MAPK1/MAPK3; MAPK10/MAPK8 (phosphorylation)
- RALGDS -> RALA/RALB
- RALA/RALB -> RALBP1; PLD2/PLD1
- PLD2/PLD1 -> Phosphatidate
- RALBP1 -| RAC1 group (RAC1, CDC42, RAC2, RAC3, 102740357 [CDC42])
- Phosphatidylinositol-3,4,5-trisphosphate -> PIK3CB group; ARHGEF6; AKT3/AKT2/AKT1
- ARHGEF6 -> RAC1/RAC2/RAC3
- RAC1/RAC2/RAC3 -> NFKB1/RELA
- AKT3/AKT2/AKT1 -> CHUK/IKBKB/IKBKG (phosphorylation)
- AKT3/AKT2/AKT1 -| BAD; CASP9 (phosphorylation)
- BAD -| BCL2L1
- CHUK/IKBKB/IKBKG -> NFKB1/RELA
- PIK3CB group -> Phosphatidylinositol-3,4,5-trisphosphate
- AKT3/AKT2/AKT1 -> BCL2L1
- AKT3/AKT2/AKT1 ..> NFKB1/RELA
- AKT3/AKT2/AKT1 -> MTOR (phosphorylation)
- MTOR -> RPS6KB2/RPS6KB1
- NFKB1/RELA => VEGFA
- JAK1 -> STAT3; STAT1 (phosphorylation)
- STAT1 => VEGFA
- STAT3 => VEGFA
- 102727854 [CDKN2A] -+- CDK4/CDK6 (missing interaction)
- CDK4/CDK6 --- CCND1
- TP53 -/- CDKN1A; GADD45G/GADD45A/GADD45B; BAX; BAK1; DDB2; POLK
- the complex of CDK4/CDK6 + CCND1 phosphorylates RB1
- RB1 -+- E2F1/E2F2/E2F3
- TGFB1/TGFB2/TGFB3 -> the complex of TGFBR1 + TGFBR2
- the complex of TGFBR1 + TGFBR2 -> SMAD2/SMAD3 (phosphorylation)
- SMAD2/SMAD3 --- SMAD4
- TGFBR1 --- TGFBR2
- BRCA2 --- RAD51

## Genes
- PIK3CB (102738988): phosphatidylinositol 4,5-bisphosphate 3-kinase catalytic subunit beta isoform isoform X1 [K00922; EC 2.7.1.153]
- PIK3CD (102743753): phosphatidylinositol 4,5-bisphosphate 3-kinase catalytic subunit delta isoform isoform X4 [K00922; EC 2.7.1.153]
- PIK3CA (102749194): phosphatidylinositol 4,5-bisphosphate 3-kinase catalytic subunit alpha isoform [K00922; EC 2.7.1.153]
- PLD2 (102726528): phospholipase D2 [K01115; EC 3.1.4.4]
- PLD1 (102734690): phospholipase D1 isoform X6 [K01115; EC 3.1.4.4]
- CDK4 (102746891): cyclin-dependent kinase 4 isoform X1 [K02089; EC 2.7.11.22]
- CDK6 (102737670): cyclin-dependent kinase 6 [K02091; EC 2.7.11.22]
- BAD (102728568): bcl2-associated agonist of cell death [K02158]
- BAX (102729504): apoptosis regulator BAX-like isoform X1 [K02159]
- NFKB1 (102732435): nuclear factor NF-kappa-B p105 subunit-like [K02580]
- PIK3R2 (102726443): phosphatidylinositol 3-kinase regulatory subunit beta [K02649]
- PIK3R3 (102728383): phosphoinositide-3-kinase regulatory subunit alpha/beta/delta [K02649]
- PIK3R1 (102751021): phosphatidylinositol 3-kinase regulatory subunit alpha isoform X1 [K02649]
- POLK (102728319): DNA polymerase kappa [K03511; EC 2.7.7.7]
- EGF (102742915): pro-epidermal growth factor isoform X1 [K04357]
- BRAF (102748850): serine/threonine-protein kinase B-raf isoform X1 [K04365; EC 2.7.11.1]
- RAF1 (102726914): RAF proto-oncogene serine/threonine-protein kinase isoform X1 [K04366; EC 2.7.11.1]
- MAP2K1 (102750302): dual specificity mitogen-activated protein kinase kinase 1 [K04368; EC 2.7.12.2]
- MAPK1 (102727849): mitogen-activated protein kinase 1 [K04371; EC 2.7.11.24]
- MAPK3 (102730012): mitogen-activated protein kinase 3 [K04371; EC 2.7.11.24]
- TGFBR2 (102740086): TGF-beta receptor type-2 [K04388; EC 2.7.11.30]
- RAC1 (102733229): ras-related C3 botulinum toxin substrate 1 [K04392]
- 102740357: cell division control protein 42 homolog [K04393]
- CDC42 (102749299): cell division control protein 42 homolog [K04393]
- CASP9 (102725545): caspase-9-like [K04399; EC 3.4.22.62]
- GADD45G (102734323): growth arrest and DNA damage-inducible protein GADD45 gamma [K04402]
- GADD45A (102739495): growth arrest and DNA damage-inducible protein GADD45 alpha [K04402]
- GADD45B (102748139): growth arrest and DNA damage-inducible protein GADD45 beta [K04402]
- MAPK10 (102733548): mitogen-activated protein kinase 10 isoform X1 [K04440; EC 2.7.11.24]
- MAPK8 (102739504): mitogen-activated protein kinase 8 isoform X1 [K04440; EC 2.7.11.24]
- TP53 (102726420): cellular tumor antigen p53 [K04451]
- AKT3 (102734291): RAC-gamma serine/threonine-protein kinase isoform X1 [K04456; EC 2.7.11.1]
- AKT2 (102747309): RAC-beta serine/threonine-protein kinase isoform X1 [K04456; EC 2.7.11.1]
- AKT1 (102749871): RAC-alpha serine/threonine-protein kinase isoform X2 [K04456; EC 2.7.11.1]
- CHUK (102728853): inhibitor of nuclear factor kappa-B kinase subunit alpha isoform X1 [K04467; EC 2.7.11.10]
- RAD51 (102740212): DNA repair protein RAD51 [K04482]
- SMAD2 (102730764): mothers against decapentaplegic homolog 2 [K04500]
- SMAD4 (102738394): mothers against decapentaplegic homolog 4 [K04501]
- CCND1 (102747216): G1/S-specific cyclin-D1 [K04503]
- BCL2L1 (102727356): bcl-2-like protein 1 [K04570]
- TGFBR1 (102741398): TGF-beta receptor type-1-like [K04674; EC 2.7.11.30]
- RPS6KB2 (102729021): ribosomal protein S6 kinase beta-2 isoform X1 [K04688; EC 2.7.11.1]
- RPS6KB1 (102729360): ribosomal protein S6 kinase beta-1 [K04688; EC 2.7.11.1]
- STAT3 (102748936): signal transducer and activator of transcription 3 [K04692]
- RELA (102739707): transcription factor p65 [K04735]
- VEGFA (102740057): vascular endothelial growth factor A isoform X1 [K05448]
- ARHGEF6 (102734004): Rho guanine nucleotide exchange factor 6 [K05729]
- RB1 (102737296): retinoblastoma-associated protein [K06618]
- E2F3 (102736623): transcription factor E2F3 isoform X1 [K06620]
- 102727854: cyclin-dependent kinase inhibitor 2A [K06621]
- CDKN1A (102737261): cyclin-dependent kinase inhibitor 1 [K06625]
- MTOR (102739884): serine/threonine-protein kinase mTOR [K07203; EC 2.7.11.1]
- IKBKB (102750184): inhibitor of nuclear factor kappa-B kinase subunit beta isoform X2 [K07209; EC 2.7.11.10]
- IKBKG (102742694): NF-kappa-B essential modulator [K07210]
- KRAS (102727145): GTPase KRas [K07827]
- RALA (102733284): Ras-related protein Ral-A [K07834]
- RALB (102737196): Ras-related protein Ral-B [K07835]
- RAC2 (102731700): ras-related C3 botulinum toxin substrate 2 isoform X1 [K07860]
- RAC3 (102746808): ras-related C3 botulinum toxin substrate 3 [K07861]
- RALGDS (102737721): ral guanine nucleotide dissociation stimulator [K08732]
- RALBP1 (102742315): RalA-binding protein 1 [K08773]
- TGFA (102738528): protransforming growth factor alpha isoform X1 [K08774]
- BRCA2 (102738635): breast cancer 2 susceptibility protein [K08775]
- ARAF (102736249): serine/threonine-protein kinase A-Raf [K08845; EC 2.7.11.1]
- E2F2 (102749663): transcription factor E2F2 [K09389]
- DDB2 (102739956): DNA damage-binding protein 2 isoform X1 [K10140]
- JAK1 (102736730): tyrosine-protein kinase JAK1 [K11217; EC 2.7.10.2]
- STAT1 (102731818): signal transducer and activator of transcription 1-alpha/beta [K11220]
- TGFB1 (102747528): transforming growth factor beta-1 proprotein [K13375]
- TGFB2 (102727105): transforming growth factor beta-2 proprotein isoform X1 [K13376]
- TGFB3 (102738835): transforming growth factor beta-3 proprotein isoform X1 [K13377]
- BAK1 (102731986): bcl-2 homologous antagonist/killer [K14021]
- E2F1 (102743808): transcription factor E2F1 [K17454]
- SMAD3 (102730318): mothers against decapentaplegic homolog 3 [K23605]
